16bestgem Fistulifera solaris: TCA cycle VI (Helicobacter)
Organism: Fistulifera solaris
5 reactions and 29 genes.

1. citrate synthase (CITSYN-RXN)
   acetyl-CoA + H2O + oxaloacetate -> citrate + CoA + H+  (cytosol)
   Genes: (FisN_16Hh174 and FisN_16Lh174) or (FisN_20Lh154 and FisN_20Hh154)

2. fumarate hydratase, class I (FUMHYDR-RXN)
   (S)-malate <-> fumarate + H2O  (cytosol)
   Genes: (FisN_UnNu106 and FisN_9Hh362 and FisN_9Hu360 and FisN_9Lh362 and FisN_5Hu270) or (FisN_4Lh585 and FisN_4Hh585) or (FisN_14Hh278 and FisN_14Lh278) or (FisN_9Hu360 and FisN_9Lh362 and FisN_9Hh362)

3. succinate dehydrogenase (ubiquinone) cytochrome b560 subunit (R601-RXN)
   a menaquinol + fumarate <-> a menaquinone + succinate  (cytosol)
   Genes: (FisN_15Lh182 and FisN_15Hh182) or (FisN_10Lh148 and FisN_10Hh148) or (FisN_18Hh084 and FisN_18Lh084) or (FisN_11Hh010 and FisN_11Lh010) or (FisN_24Hh229 and FisN_24Lh229)

4. 3-oxoacid CoA-transferase (RXNI-2)
   succinyl-CoA + acetoacetate <-> succinate + acetoacetyl-CoA  (cytosol)
   Genes: FisN_2Lh543 and FisN_2Hh543

5. isocitrate dehydrogenase (ISOCITDEH-RXN)
   D-threo-isocitrate + NADP+ <-> 2-oxoglutarate + CO2 + NADPH  (cytosol)
   Genes: (FisN_7Lh268 and FisN_7Hh268) or (FisN_9Lh340 and FisN_9Hh340)